# Syngr1
Organism: Mus musculus (translated from human by orthology)
Identifier: O55100
Protein name: Synaptogyrin-1

Regulation collected from pathway and interaction resources:
1. Binding partners, no direction known: Ergic3 [HINT, HuRI; PMID 33961781]